AGORA2 Alistipes senegalensis JC50: Citric acid cycle
Organism: Alistipes senegalensis JC50
15 reactions and 11 genes.

1. aconitase (half-reaction A, Citrate hydro-lyase), EC 4.2.1.3
   Citrate ⇌ cis-Aconitate + H2O  (cytosol)

2. aconitase (half-reaction B, Isocitrate hydro-lyase), EC 4.2.1.3
   cis-Aconitate + H2O ⇌ Isocitrate  (cytosol)

3. isocitrate dehydrogenase NAD, EC 1.1.1.41
   Isocitrate + NAD+ ⇌ 2-Oxoglutarate + CO2 + NADH  (cytosol)

4. isocitrate dehydrogenase (NADP), EC 1.1.1.42
   Isocitrate + NADP+ ⇌ 2-Oxoglutarate + CO2 + NADPH  (cytosol)

5. 2-oxoglutarate synthase (rev), EC 1.2.7.3
   CO2 + Reduced ferredoxin + Succinyl-CoA ⇌ 2-Oxoglutarate + CoA + Oxidized ferredoxin + H+  (cytosol)
   Genes: (HGAL_RS08255 or HGAL_RS04535) or HGAL_RS04545 or (HGAL_RS04540 or HGAL_RS08260) or HGAL_RS04530

6. Oxaloacetate synthase, reversible, EC 2.3.3.1, 2.3.3.3, 4.1.3.7
   Citrate + CoA + H+ ⇌ Acetyl-CoA + H2O + Oxaloacetate  (cytosol)

7. Malate Dehydrogenase, EC 1.1.1.299, 1.1.1.37
   L-malate + NAD+ ⇌ H+ + NADH + Oxaloacetate  (cytosol)
   Genes: HGAL_RS11980 or HGAL_RS11245

8. phosphoenolpyruvate carboxykinase, EC 4.1.1.49
   ATP + Oxaloacetate → ADP + CO2 + Phosphoenolpyruvate  (cytosol)

9. succinate dehyrdogenase, EC 1.3.99.1
   FADH2 + Ubiquinone-8 ⇌ FAD + Ubiquinol-8  (cytosol)
   Genes: HGAL_RS01160 and HGAL_RS01155

10. fumarate reductase, EC 1.3.99.1
   Fumarate + Menaquinol 8 → Menaquinone 8 + Succinate  (cytosol)
   Genes: HGAL_RS01160 or (HGAL_RS01155 and HGAL_RS01160)

11. succinate dehydrogenase, EC 1.3.5.2
   FAD + Succinate ⇌ FADH2 + Fumarate  (cytosol)
   Genes: HGAL_RS01160 and HGAL_RS01155 and unknown gene

12. fumarate reductase, EC 1.3.99.1
   2-Demethylmenaquinol 8 + Fumarate → 2-Demethylmenaquinone 8 + Succinate  (cytosol)
   Genes: HGAL_RS01160 or (HGAL_RS01155 and HGAL_RS01160)

13. succinate dehydrogenase (irreversible), EC 1.3.5.2
   Ubiquinone-8 + Succinate → Fumarate + Ubiquinol-8  (cytosol)
   Genes: HGAL_RS01160 or (HGAL_RS01155 and HGAL_RS01160)

14. fumarate reductase, EC 1.3.99.1
   Fumarate + Ubiquinol-8 → Ubiquinone-8 + Succinate  (cytosol)

15. Fumarase, EC 4.2.1.2
   Fumarate + H2O ⇌ L-malate  (cytosol)
   Genes: HGAL_RS12000

Genes: HGAL_RS01160, HGAL_RS01155, HGAL_RS12000, HGAL_RS11980, HGAL_RS11245, HGAL_RS08255, HGAL_RS04535, HGAL_RS04545, HGAL_RS04540, HGAL_RS08260, HGAL_RS04530